One subsystem of Path2Models BMID000000141993, a genome-scale metabolic model of Rhodococcus opacus (strain B4): 23 reactions and 53 genes.
The model assigns no subsystems; reactions are grouped by the KEGG pathway of their KEGG reaction, so a group may be only a fragment of its pathway. Arrows are two-way because the pipeline did not curate directions.

1. pyruvate:pyruvate acetaldehydetransferase (decarboxylating), EC 2.2.1.6, 4.1.3.18
   H(+) + 2 pyruvate <-> CO(2) + 2-acetyllactate  (intracellular)
   Genes: ROP_09800 or ROP_26170 or ROP_44680 or ROP_44760 or ROP_57780 or ROP_65390 or ROP_65400 or MetaCyc_GH0Q_988_MONOMER or MetaCyc_GH0Q_989_MONOMER or MetaCyc_GH0Q_3640_MONOMER or MetaCyc_GH0Q_4506_MONOMER or MetaCyc_GH0Q_4514_MONOMER or MetaCyc_GH0Q_5822_MONOMER or MetaCyc_GH0Q_6587_MONOMER or MetaCyc_GH0Q_6588_MONOMER or MetaCyc_GH0Q_7282_MONOMER

2. 2,3-Dihydroxy-3-methylbutanoate:NADP+ oxidoreductase (isomerizing), EC 1.1.1.86
   H(+) + 2-acetyllactate + NADPH <-> NADP(+) + 2,3-dihydroxy-3-methylbutanoate  (intracellular)
   Genes: ROP_65410 or MetaCyc_GH0Q_6589_MONOMER

3. 2,3-Dihydroxy-3-methylbutanoate hydro-lyase, EC 4.2.1.9
   2,3-dihydroxy-3-methylbutanoate <-> H2O + 3-methyl-2-oxobutanoate  (intracellular)
   Genes: ROP_51480 or ROP_65370 or MetaCyc_GH0Q_5191_MONOMER or MetaCyc_GH0Q_6585_MONOMER

4. L-Valine:2-oxoglutarate aminotransferase, EC 2.6.1.42, 2.6.1.6
   3-methyl-2-oxobutanoate + L-glutamate <-> L-valine zwitterion + 2-oxoglutarate  (intracellular)
   Genes: ROP_08740 or ROP_43590 or ROP_13250 or ROP_55340 or MetaCyc_GH0Q_879_MONOMER

5. 5,10-Methylenetetrahydrofolate:3-methyl-2-oxobutanoate hydroxymethyltransferase, EC 2.1.2.11
   (6R)-5,10-methylenetetrahydrofolate + H2O + 3-methyl-2-oxobutanoate <-> (6S)-5,6,7,8-tetrahydrofolate + 2-dehydropantoate  (intracellular)
   Genes: ROP_08950 or MetaCyc_GH0Q_900_MONOMER

6. (R)-Pantoate:NADP+ 2-oxidoreductase, EC 1.1.1.169
   H(+) + NADPH + 2-dehydropantoate <-> NADP(+) + (R)-pantoate  (intracellular)
   Genes: ROP_13640 or MetaCyc_GH0Q_1384_MONOMER

7. 5,6-Dihydrouracil:NADP+ oxidoreductase, EC 1.3.1.1, 1.3.1.2
   H(+) + uracil + NADPH <-> NADP(+) + 5,6-dihydrouracil  (intracellular)

8. 5,6-Dihydrouracil amidohydrolase, EC 3.5.2.2
   H2O + 5,6-dihydrouracil <-> H(+) + N-carbamoyl-beta-alaninate  (intracellular)
   Genes: MetaCyc_GH0Q_3305_MONOMER or MetaCyc_GH0Q_3306_MONOMER or MetaCyc_GH0Q_3459_MONOMER or MetaCyc_GH0Q_3460_MONOMER

9. N-Carbamoyl-beta-alanine amidohydrolase, EC 3.5.1.6
   2 H(+) + H2O + N-carbamoyl-beta-alaninate <-> CO(2) + beta-alanine zwitterion + NH4(+)  (intracellular)

10. (R)-Pantoate:beta-alanine ligase (AMP-forming), EC 6.3.2.1
   H(+) + diphosphate(3-) + AMP + (R)-pantothenate <-> beta-alanine zwitterion + ATP + (R)-pantoate  (intracellular)
   Genes: ROP_43310 or MetaCyc_GH0Q_4369_MONOMER

11. L-aspartate 1-carboxy-lyase (beta-alanine-forming), EC 4.1.1.11, 4.1.1.15
   H(+) + L-aspartate(1-) <-> CO(2) + beta-alanine zwitterion  (intracellular)
   Genes: ROP_60750 or ROP_43320 or MetaCyc_GH0Q_4370_MONOMER

12. Pantothenate amidohydrolase, EC 3.5.1.22
   H2O + (R)-pantothenate <-> beta-alanine zwitterion + (R)-pantoate  (intracellular)
   Genes: ROP_43310

13. N-[(R)-4'-Phosphopantothenoyl]-L-cysteine carboxy-lyase, EC 4.1.1.36
   H(+) + N-[(R)-4-phosphonatopantothenoyl]-L-cysteinate <-> CO(2) + D-pantetheine 4'-phosphate  (intracellular)
   Genes: ROP_69380 or MetaCyc_GH0Q_6994_MONOMER

14. ATP:pantothenate 4'-phosphotransferase, EC 2.7.1.33, 2.7.1.34
   H(+) + D-pantetheine 4'-phosphate + ADP <-> pantetheine + ATP  (intracellular)
   Genes: ROP_43330 or ROP_59190

15. ATP:pantetheine-4'-phosphate adenylyltransferase, EC 2.7.7.3
   H(+) + ATP + D-pantetheine 4'-phosphate <-> diphosphate(3-) + 3'-dephospho-CoA(2-)  (intracellular)
   Genes: ROP_65700 or MetaCyc_GH0Q_6620_MONOMER

16. ATP:dephospho-CoA 3'-phosphotransferase, EC 2.7.1.24
   H(+) + CoA + ADP <-> ATP + 3'-dephospho-CoA(2-)  (intracellular)
   Genes: ROP_07070 or MetaCyc_GH0Q_711_MONOMER

17. Dephospho-CoA nucleotidohydrolase, EC 3.6.1.9
   H2O + 3'-dephospho-CoA(2-) <-> 2 H(+) + AMP + D-pantetheine 4'-phosphate  (intracellular)
   Genes: ROP_65700

18. [Acyl-carrier-protein] 4'-pantetheine-phosphohydrolase, EC 3.1.4.14
   H2O + holo-[acyl-carrier protein] <-> apo-[acyl-carrier protein] + D-pantetheine 4'-phosphate  (intracellular)

19. CoA:apo-[acyl-carrier-protein] pantetheinephosphotransferase, EC 2.7.8.-, 2.7.8.7
   CoA + apo-[acyl-carrier protein] <-> adenosine 3',5'-bisphosphate + holo-[acyl-carrier protein]  (intracellular)
   Genes: ROP_11340 or ROP_58170 or MetaCyc_GH0Q_1148_MONOMER or MetaCyc_GH0Q_5862_MONOMER

20. (R)-4'-Phosphopantothenate:L-cysteine ligase, EC 6.3.2.5
   H(+) + diphosphate(3-) + AMP + N-[(R)-4-phosphonatopantothenoyl]-L-cysteinate <-> ATP + (R)-4'-phosphopantothenate + L-cysteine zwitterion  (intracellular)
   Genes: ROP_69380

21. (R)-4'-Phosphopantothenate:L-cysteine ligase, EC 6.3.2.5
   (R)-4'-phosphopantothenate + L-cysteine zwitterion + CTP(3-) <-> H(+) + diphosphate(3-) + CMP + N-[(R)-4-phosphonatopantothenoyl]-L-cysteinate  (intracellular)
   Genes: ROP_69380 or MetaCyc_GH0Q_6994_MONOMER

22. ATP:pantothenate 4'-phosphotransferase, EC 2.7.1.33
   H(+) + N-[(R)-4-phosphonatopantothenoyl]-L-cysteinate + ADP <-> ATP + N-[(R)-pantothenoyl]-L-cysteinate  (intracellular)
   Genes: ROP_43330 or ROP_59190

23. ATP:pantothenate 4'-phosphotransferase, EC 2.7.1.33
   H(+) + (R)-4'-phosphopantothenate + ADP <-> ATP + (R)-pantothenate  (intracellular)
   Genes: ROP_43330 or ROP_59190 or MetaCyc_GH0Q_5965_MONOMER

Genes: ROP_08740, ROP_43590, ROP_13250, ROP_55340, MetaCyc_GH0Q_879_MONOMER, ROP_51480, ROP_65370, MetaCyc_GH0Q_5191_MONOMER, MetaCyc_GH0Q_6585_MONOMER, ROP_09800, ROP_26170, ROP_44680, ROP_44760, ROP_57780, ROP_65390, ROP_65400, MetaCyc_GH0Q_988_MONOMER, MetaCyc_GH0Q_989_MONOMER, MetaCyc_GH0Q_3640_MONOMER, MetaCyc_GH0Q_4506_MONOMER, MetaCyc_GH0Q_4514_MONOMER, MetaCyc_GH0Q_5822_MONOMER, MetaCyc_GH0Q_6587_MONOMER, MetaCyc_GH0Q_6588_MONOMER, MetaCyc_GH0Q_7282_MONOMER, ROP_43310, MetaCyc_GH0Q_4369_MONOMER, ROP_60750, ROP_43320, MetaCyc_GH0Q_4370_MONOMER, ROP_07070, MetaCyc_GH0Q_711_MONOMER, ROP_11340, ROP_58170, MetaCyc_GH0Q_1148_MONOMER, MetaCyc_GH0Q_5862_MONOMER, ROP_43330, ROP_59190, ROP_69380, MetaCyc_GH0Q_6994_MONOMER, MetaCyc_GH0Q_5965_MONOMER, ROP_13640, MetaCyc_GH0Q_1384_MONOMER, ROP_08950, MetaCyc_GH0Q_900_MONOMER, ROP_65410, MetaCyc_GH0Q_6589_MONOMER, ROP_65700, MetaCyc_GH0Q_6620_MONOMER, MetaCyc_GH0Q_3305_MONOMER, MetaCyc_GH0Q_3306_MONOMER, MetaCyc_GH0Q_3459_MONOMER, MetaCyc_GH0Q_3460_MONOMER

Subsystem: Pantothenate and CoA biosynthesis